A KEGG organism pathway
Organism: Thermodesulfovibrio yellowstonii (Prokaryotes > Bacteria > Nitrospirota > Thermodesulfovibrio)
Genes are placed on KEGG's reference pathway by orthology. The organism may not use every step.

Reactions:
- L-Ornithine => Putrescine. L-Ornithine <=> Putrescine + CO2 (R00670, EC 4.1.1.17). Catalysed by ornithine decarboxylase: THEYE_A1762.
- Putrescine => Spermidine. S-Adenosylmethioninamine + Putrescine <=> 5'-Methylthioadenosine + Spermidine (R01920, EC 2.5.1.16). Catalysed by spermidine synthase: THEYE_A0246, speE (THEYE_A1761).
- Cadaverine => Aminopropylcadaverine. S-Adenosylmethioninamine + Cadaverine <=> 5'-Methylthioadenosine + Aminopropylcadaverine (R08359, EC 2.5.1.16). Catalysed by spermidine synthase: THEYE_A0246, speE.

The pathway described above: Glutathione metabolism - Thermodesulfovibrio yellowstonii
KEGG pathway tye00480
Class: Metabolism > Metabolism of other amino acids
